RNA polymerase in Candidatus Nitrosoglobus terrae TAO100

Genome GCF_002356115.1 (Gammaproteobacteria); 7 of 16 orthologous groups present.

- RpoA, DNA-directed RNA polymerase, alpha subunit/40 kD subunit (COG0202): TAO_RS03495 (WP_096526638.1, 330 aa)
- RpoB, DNA-directed RNA polymerase, beta subunit/140 kD subunit (COG0085): TAO_RS03335 (WP_096526611.1, 1361 aa)
- RpoC, DNA-directed RNA polymerase, beta' subunit/160 kD subunit (COG0086): TAO_RS03340 (WP_096526612.1, 1405 aa)
- RpoD, DNA-directed RNA polymerase, sigma subunit (sigma70/sigma32) (COG0568): TAO_RS00145 (WP_096526068.1, 600 aa), TAO_RS04510 (WP_231910580.1, 312 aa), TAO_RS06180 (WP_096527099.1, 289 aa)
- RpoE, DNA-directed RNA polymerase specialized sigma subunit, sigma24 family (COG1595): TAO_RS07710 (WP_096527359.1, 195 aa), TAO_RS08275 (WP_096527459.1, 197 aa)
- RpoN, DNA-directed RNA polymerase specialized sigma subunit, sigma54 homolog (COG1508): TAO_RS08375 (WP_096527813.1, 484 aa)
- FliA, DNA-directed RNA polymerase specialized sigma subunit (COG1191): TAO_RS00885 (WP_096526196.1, 241 aa)
Not found in this genome: RpoE (COG3343), RpoEps (COG5503), RpoF (COG1460), RpoZ (COG1758), RPB5 (COG2012), RPB7 (COG1095), RPB9 (COG1594), RPB11 (COG1761), RPC10 (COG1996)
